Ligand: abcc10
Organism: Xenopus tropicalis

Receptors in cell-cell communication lists:
ackr4: listed by ConnectomeDB2025; inferred from the human pair; PMID 23341447, 32480426
ccr7: listed by ConnectomeDB2025; inferred from the human pair; PMID 11970971, 22221265, 9507024, 9585422
cxcr3: listed by ConnectomeDB2025; inferred from the human pair; PMID 10556837, 11225989, 9653165